Organism: Xanthomonas populi. Proteins placed by automatic annotation (unreviewed entries).

Sub-pathway: sulfite from sulfate
Step 1 of 3: sulfate adenylyltransferase (EC 2.7.7.4). Genes: cysD (XpopCFBP1817_05535, A0A2S7EVR1)
  sulfate + ATP + H(+) = adenosine 5'-phosphosulfate + diphosphate [RHEA:18133]
Step 1 of 3: sulfate adenylyltransferase (EC 2.7.7.4); adenylyl-sulfate kinase (EC 2.7.1.25). Genes: cysN (XpopCFBP1817_05540, A0A2S7EVT3)
  sulfate + ATP + H(+) = adenosine 5'-phosphosulfate + diphosphate [RHEA:18133]
  adenosine 5'-phosphosulfate + ATP = 3'-phosphoadenylyl sulfate + ADP + H(+) [RHEA:24152]
Step 3 of 3: phosphoadenylyl-sulfate reductase (thioredoxin) (EC 1.8.4.8). Genes: cysH (XpopCFBP1817_05520, A0A2S7EVT2)
  [thioredoxin]-disulfide + sulfite + adenosine 3',5'-bisphosphate + 2 H(+) = [thioredoxin]-dithiol + 3'-phosphoadenylyl sulfate [RHEA:11724]

Sub-pathway: hydrogen sulfide from sulfite (NADPH route)
Step 1 of 1: assimilatory sulfite reductase (NADPH) (EC 1.8.1.2). Genes: cysI (XpopCFBP1817_05525, A0A2S7EVT9), XpopCFBP1817_05530 (A0A2S7EVZ0)
  hydrogen sulfide + 3 NADP(+) + 3 H2O = sulfite + 3 NADPH + 4 H(+) [RHEA:13801]

Pathway: hydrogen sulfide biosynthesis (sulfur metabolism) in Xanthomonas populi.
